Clusters of the STRING functional association network
Organism: Bacillus glycinifermentans

CoA-ligase, and Glucose inhibited division protein A: sucC, sucD, sdhB, sdhA, sdhC
Propanoate metabolism, and Chloroalkane and chloroalkene degradation: acyP, citA, ykwC, yngH, BGLY_2304, BGLY_2308, adhA, BGLY_2348, iolA1, dhaS, yqjD, accC1, accB, BGLY_3062, BGLY_3163, accA, accD, ackA, ytcI, acsA, adhB, pta, iolJ, iolA2, BGLY_4675
rRNA-binding: rpsL, rpsG, rpsJ, rplC, rplD, rplW, rplB, rpsS, rplV, rpsC, rplP, rpmC, rpsQ, rplN, rplX, rplE, rpsH, rplF, rplR, rpsE, rpmD, rplO, BGLY_0146, infA, rpsM, rpsK, rpsB, rpsD
Propanoate metabolism, and 3-hydroxyisobutyrate dehydrogenase-related: acyP, citA, ykwC, yngH, BGLY_2304, BGLY_2308, BGLY_2348, iolA1, yqjD, accC1, accB, BGLY_3062, accA, accD, ackA, ytcI, acsA, pta, iolJ, iolA2
acyl-CoA biosynthetic process, and acetyl-CoA carboxylase complex: acyP, citA, yngH, BGLY_2304, BGLY_2308, accC1, accB, accA, accD, ackA, ytcI, acsA, pta
CoA carboxylase activity: yngH, BGLY_2304, accC1, accB, accA, accD
rRNA-binding: rpsL, rpsG, rpsJ, rplD, rplB, rpsS, rpsC, rplP, rpsQ, rplN, rplE, rpsH, rpsE, infA, rpsM, rpsK, rpsB, rpsD
3-hydroxyisobutyrate dehydrogenase-related, and methylcrotonoyl-CoA carboxylase complex: ykwC, BGLY_2348, iolA1, yqjD, BGLY_3062
Small ribosomal subunit, and rRNA-binding: rpsL, rpsG, rpsJ, rplD, rpsS, rpsC, rpsQ, rpsH, rpsE, rpsM, rpsK, rpsD
Chloroalkane and chloroalkene degradation, and FAD binding domain: adhA, dhaS, BGLY_3163, adhB, BGLY_4675
Branched-chain amino acid biosynthetic process, and Malic oxidoreductase: ldh1, ydaP, BGLY_0768, purU, pyc, BGLY_2489, leuA-2, BGLY_2575, ilvD, leuD, leuC, leuB, leuA, ilvC, ilvH, ilvB, ilvE, ytsJ, malS, fumC, oxdC, ycsA, ywkB, maeA, mleA, ilvK, BGLY_4621
Valine, leucine and isoleucine biosynthesis, and Malic enzyme, conserved site: ldh1, ydaP, pyc, leuA-2, BGLY_2575, ilvD, leuD, leuC, leuB, leuA, ilvC, ilvH, ilvB, ilvE, ytsJ, ycsA, mleA, ilvK, BGLY_4621
Branched-chain amino acid biosynthetic process, and Malic enzyme, conserved site: ldh1, ydaP, pyc, leuA-2, BGLY_2575, leuD, leuC, leuB, ilvC, ilvH, ilvB, ytsJ, ycsA, mleA
C5-Branched dibasic acid metabolism: leuD, leuC, leuB, ilvC, ilvH, ilvB
Small ribosomal subunit, and rRNA-binding: rpsG, rpsS, rpsH, rpsE, rpsK, rpsD
Malic enzyme, conserved site, and RimK-like ATP-grasp domain: ldh1, ydaP, pyc, ytsJ, mleA
Branched-chain aminotransferase, and LeuA allosteric (dimerisation) domain: ilvD, leuA, ilvE, ilvK, BGLY_4621
Cupin, and Malic enzyme, NAD binding domain: BGLY_0768, purU, BGLY_2489, malS, fumC, oxdC
Pentose phosphate pathway, and Glycolytic process: ysfD, glcD, BGLY_0339, pgcA, ptsG, tkt, zwf, gdh, gndA, glcK, gapB, pyk, pfkA, pgi, BGLY_3796, gatY, eno, gpmI, tpiA, pgk, gapA, kdgT, kdgA, kdgK, glpX, tal, fbaA, BGLY_4457, BGLY_4463, BGLY_4530, BGLY_4531, BGLY_4599, BGLY_4600, gntR, gntK, gntP, gntZ
Pentose phosphate pathway, and Glycolysis: BGLY_0339, pgcA, ptsG, tkt, zwf, gdh, gndA, glcK, gapB, pyk, pfkA, pgi, gatY, eno, gpmI, tpiA, pgk, gapA, glpX, tal, fbaA, BGLY_4463, gntR, gntK, gntP, gntZ
Glycolytic process, and Glucose dehydrogenase activity: BGLY_0339, pgcA, ptsG, tkt, gdh, glcK, gapB, pyk, pfkA, pgi, gatY, eno, gpmI, tpiA, pgk, gapA, glpX, tal, fbaA
Glycolysis, and Glyceraldehyde-3-phosphate dehydrogenase, type I: tkt, gapB, pyk, pfkA, pgi, eno, gpmI, tpiA, pgk, gapA, glpX, tal, fbaA
Glycolysis, and Transketolase or transaldolase activity: tkt, pyk, pfkA, pgi, glpX, tal, fbaA
Glycolysis, and Glyceraldehyde-3-phosphate dehydrogenase, type I: gapB, eno, gpmI, tpiA, pgk, gapA
Glucose dehydrogenase activity, and Streptomycin biosynthesis: BGLY_0339, pgcA, ptsG, gdh, glcK
Mixed, incl. Pentose-phosphate shunt, oxidative branch, and Aldonate transmembrane transport: zwf, gndA, BGLY_4463, gntR, gntK, gntP, gntZ
Glyoxylate and dicarboxylate metabolism, and 2-dehydro-3-deoxygluconokinase activity: ysfD, glcD, BGLY_3796, kdgT, kdgA, kdgK, BGLY_4457, BGLY_4530, BGLY_4531, BGLY_4599, BGLY_4600
Glyoxylate cycle, and FAD linked oxidase, N-terminal: ysfD, glcD, BGLY_3796, BGLY_4599, BGLY_4600
KDPG/KHG aldolase, and 2-dehydro-3-deoxygluconokinase activity: kdgT, kdgA, kdgK, BGLY_4530, BGLY_4531
Mixed, incl. Lipid oxidation, and Fermentation: ydaB, ydbM, BGLY_1098, yhfL, yngJ, yngI, yngG, BGLY_2306, yngE, BGLY_2347, BGLY_2350, BGLY_2351, BGLY_2544, BGLY_2546, kamA, BGLY_2548, yodR, yodS, BGLY_2552, BGLY_2620, lip, BGLY_2821, BGLY_2822, yqgE, etfA, etfB, ysiB, ysiA, lcfA, fadE, fadA, yusL, acdA, mmgC, mmgB, mmgA, BGLY_4374
Mixed, incl. Lipid oxidation, and Electron transfer flavoprotein domain: ydaB, ydbM, BGLY_1098, yhfL, yngJ, yngI, yngG, BGLY_2306, yngE, BGLY_2347, BGLY_2350, BGLY_2351, BGLY_2620, lip, BGLY_2821, BGLY_2822, yqgE, etfA, etfB, ysiB, ysiA, lcfA, fadE, fadA, yusL, acdA, mmgC, mmgB, mmgA, BGLY_4374
Lipid oxidation, and Electron transfer flavoprotein domain: ydaB, ydbM, BGLY_1098, yhfL, yngJ, yngI, BGLY_2306, BGLY_2347, BGLY_2350, BGLY_2351, lip, etfA, etfB, ysiB, ysiA, lcfA, fadE, fadA, yusL, acdA, mmgC, mmgB, mmgA, BGLY_4374
Lipid oxidation, and Electron transfer flavoprotein domain: ydbM, BGLY_1098, yngJ, yngI, BGLY_2306, BGLY_2347, BGLY_2350, BGLY_2351, etfA, etfB, ysiB, fadE, fadA, yusL, acdA, mmgC, mmgB, mmgA
Lipid oxidation, and Electron transfer flavoprotein domain: BGLY_2350, BGLY_2351, etfA, etfB, ysiB, fadE, fadA, yusL, acdA, mmgC, mmgB, mmgA
Lipid oxidation: BGLY_2350, BGLY_2351, ysiB, acdA, mmgB, mmgA
Fermentation, and Biotin metabolic process: BGLY_2546, kamA, BGLY_2548, yodR, yodS, BGLY_2552
Lysine biosynthesis, and Arginine biosynthesis: rocF-2, BGLY_0227, BGLY_0328, rocD, rocF, yclM, ansB1, nos, asnO, argC, argJ, argB, argD, patA, dapH, BGLY_1626, asd, dapG, dapA, yodQ, dapB, ansA1, lysA, lysC, argH, argG, BGLY_3546, asnB, dapF, thrB, thrC, hom, dapA-2, ansA2, ansB2, argR-2, arcA, arcB, arcD, arcC, arcR
Lysine biosynthesis, and Asparaginase activity: BGLY_0227, BGLY_0328, yclM, ansB1, asnO, patA, dapH, BGLY_1626, asd, dapG, dapA, dapB, ansA1, lysA, lysC, BGLY_3546, asnB, dapF, thrB, thrC, hom, dapA-2, ansA2, ansB2
Diaminopimelate metabolic process, and Threonine biosynthesis: yclM, asd, dapG, dapA, dapB, lysA, lysC, dapF, thrB, thrC, hom, dapA-2
Threonine biosynthetic process: yclM, asd, dapG, lysC, thrB, thrC, hom
